A KEGG organism pathway
Organism: Theobroma cacao (cacao) (Eukaryotes > Plants > Eudicots > Mallow family)
Derived from the reference map by orthology, which does not show that the pathway is active here.

Reaction sequence 1 (genes listed for only part of it):
Step 1: L-Methionine => S-Adenosyl-L-methionine. Orthophosphate + Diphosphate + S-Adenosyl-L-methionine <=> ATP + L-Methionine + H2O (R00177, EC 2.5.1.6). Catalysed by S-adenosylmethionine synthetase: MAT3 (18598034), 18600625, 18603754, SAM-2 (18613784).
Step 2: S-Adenosyl-L-methionine => Nicotianamine. 3 S-Adenosyl-L-methionine <=> 3 5'-Methylthioadenosine + Nicotianamine (R00075, EC 2.5.1.43). Catalysed by nicotianamine synthase: 18589241, NAS4 (18600574), 18603633.
Step 3: Nicotianamine => 3''-Deamino-3''-oxonicotianamine. Reaction R07277. No gene is listed for this step.
Step 4: 3''-Deamino-3''-oxonicotianamine => 2'-Deoxymugineic acid. 2'-Deoxymugineic acid + NAD+ <=> 3''-Deamino-3''-oxonicotianamine + NADH + H+ (R07141, EC 1.1.1.285). Catalysed by 3''-deamino-3''-oxonicotianamine reductase: 18609356, 18609357. Alternatively: 2'-Deoxymugineic acid + NADP+ <=> 3''-Deamino-3''-oxonicotianamine + NADPH + H+ (R07142, EC 1.1.1.285). Catalysed by 3''-deamino-3''-oxonicotianamine reductase: 18609356, 18609357.
Step 5: 2'-Deoxymugineic acid => Mugineic acid. Reaction R07185. No gene is listed for this step.
Step 6: Mugineic acid => 3-Epihydroxymugineic acid. Reaction R07186. No gene is listed for this step.
Step 7: From the product of step 4: 2'-Deoxymugineic acid => 3-Epihydroxy-2'-deoxymugineic acid. Reaction R07187. No gene is listed for this step.
Step 8: 3-Epihydroxy-2'-deoxymugineic acid => 3-Epihydroxymugineic acid. Reaction R12826. No gene is listed for this step.

Further reactions:
  (S)-2,3-Epoxysqualene <=> beta-Amyrin (R06469, EC 5.4.99.39). Catalysed by beta-amyrin synthase: 18595542.
  beta-Amyrin => Oleanolic acid. beta-Amyrin + 3 Oxygen + 3 [Reduced NADPH---hemoprotein reductase] <=> Oleanolic acid + 3 [Oxidized NADPH---hemoprotein reductase] + 4 H2O (R10924, EC 1.14.14.126). Catalysed by beta-amyrin 28-monooxygenase: 18587560, 18589551, 18593052, 18593053, 18593056, 18595104, 18595548, 18595550.
  (+)-Pinoresinol => Lariciresinol. Lariciresinol + NADP+ <=> (+)-Pinoresinol + NADPH + H+ (R10225, EC 1.23.1.1). Catalysed by pinoresinol/lariciresinol reductase: 18606866, 18606867.
  Lariciresinol => Secoisolariciresinol. Secoisolariciresinol + NADP+ <=> Lariciresinol + NADPH + H+ (R10226, EC 1.23.1.2). Catalysed by pinoresinol/lariciresinol reductase: 18606866, 18606867.
  (-)-Pinoresinol => (-)-Lariciresinol. (-)-Lariciresinol + NADP+ <=> (-)-Pinoresinol + NADPH + H+ (R10227, EC 1.23.1.3). Catalysed by pinoresinol/lariciresinol reductase: 18606866, 18606867.
  (-)-Lariciresinol => (+)-Secoisolariciresinol. (+)-Secoisolariciresinol + NADP+ <=> (-)-Lariciresinol + NADPH + H+ (R10228, EC 1.23.1.4). Catalysed by pinoresinol/lariciresinol reductase: 18606866, 18606867.
  cis-beta-D-Glucosyl-2-hydroxycinnamate => cis-2-Hydroxycinnamate. cis-beta-D-Glucosyl-2-hydroxycinnamate + H2O <=> cis-2-Hydroxycinnamate + D-Glucose (R04998, EC 3.2.1.21). Catalysed by beta-glucosidase: LOC18589678 (18589678), LOC18589723 (18589723), BGLU41 (18593729), LOC18598500 (18598500), LOC18605069 (18605069), LOC18610277 (18610277), BGLU40 (18610279), LOC18613553 (18613553), LOC18613554 (18613554); beta-glucosidase: 108662268, 18586899, 18590154, 18590155, 18590539, 18590540, 18599843; beta-glucosidase: 18593867, 18597114, 18597115, 18597116, 18601929, 18601935, 18604248, 18611915.
  Feruloyl-CoA => 6-Hydroxyferuloyl-CoA. Feruloyl-CoA + 2-Oxoglutarate + Oxygen <=> 6-Hydroxyferuloyl-CoA + Succinate + CO2 (R11549, EC 1.14.11.61). Catalysed by feruloyl-CoA 6-hydroxylase: 18589593, 18590016.
  Scopoletin => Scopolin. UDP-glucose + Scopoletin <=> UDP + Scopolin (R03594, EC 2.4.1.128). Catalysed by scopoletin glucosyltransferase: 18587340, 18599392, 18607969, 18607970, 18607972.
  Scopoletin => Fraxetin. Scopoletin + 2-Oxoglutarate + Oxygen <=> Fraxetin + Succinate + CO2 (R12222, EC 1.14.11.60). Catalysed by scopoletin 8-hydroxylase: 18594550, 18594551, 18594553, 18594556.
  Fraxetin => Sideretin. Fraxetin + [Reduced NADPH---hemoprotein reductase] + Oxygen <=> Sideretin + [Oxidized NADPH---hemoprotein reductase] + H2O (R12223, EC 1.14.14.164). Catalysed by fraxetin 5-hydroxylase: 18591293.
  3-Dehydroshikimate => 3,5-Dehydroshikimate. 3-Dehydroshikimate + NADP+ <=> 3,5-Dehydroshikimate + NADPH + H+ (R12885, EC 1.1.1.25). Catalysed by 3-dehydroquinate dehydratase / shikimate dehydrogenase: 18599875, 18599879, 18603419.
  Gallate => 1-O-Galloyl-beta-D-glucose. UDP-glucose + Gallate <=> UDP + 1-O-Galloyl-beta-D-glucose (R03297, EC 2.4.1.136). Catalysed by gallate 1-beta-glucosyltransferase: 18608014.

Compounds on the reference map, across all species:
S-Adenosyl-L-methionine; Acetyl-CoA; Oxaloacetate; L-Aspartate; L-Methionine; Phosphoenolpyruvate; L-Tryptophan; L-Phenylalanine; L-Tyrosine; Malonyl-CoA; Anthranilate; Agmatine; p-Coumaroyl-CoA; Chorismate; Prephenate; Caffeoyl-CoA; Geranylgeranyl diphosphate; Feruloyl-CoA; trans-Cinnamate; trans,trans-Farnesyl diphosphate; Indole; Shikimate; Coniferyl alcohol; Squalene; Bergaptol; Xanthotoxol; (S)-2,3-Epoxysqualene; 1-O-Galloyl-beta-D-glucose; 3-(2-Hydroxyphenyl)propanoate; Gallate; Scopolin; Bergapten; Scopoletin; trans-2-Hydroxycinnamate; Xanthotoxin; Isopimpinellin; Dihydrocoumarin; 3-Dehydroshikimate; 5-Hydroxyxanthotoxin; Indoleglycerol phosphate; p-Coumaroylagmatine; Pentagalloylglucose; DIMBOA-glucoside; trans-beta-D-Glucosyl-2-hydroxycinnamate; Nicotianamine; (+)-Pinoresinol; cis-2-Hydroxycinnamate; cis-beta-D-Glucosyl-2-hydroxycinnamate; Coumarin; Zeaxanthin; Dronabinol; Cannabidiol; Gramine; Hordatine A; Hordatine B; Crocetin; Crocin; beta-Amyrin; Echinocystic acid; Ginsenoside Rg1; Quillaic acid; Angelicin; Esculetin; Fraxetin; Marmesin; Psoralen; Scoparone; Umbelliferone; Deoxypodophyllotoxin; Dihydroanhydropodorhizol; Lariciresinol; Matairesinol; Cannabidiolic acid; Podophyllotoxin; 3-Hydroxyindolin-2-one; Indolin-2-one; 2'-Deoxymugineic acid; 3''-Deamino-3''-oxonicotianamine; Mugineic acid; 3-Epihydroxymugineic acid; 3-Epihydroxy-2'-deoxymugineic acid; HBOA; DIBOA; DIBOA-glucoside; Picrocrocin; Safranal; Oleanolic acid; trans-Crocetin (beta-D-glucosyl) (beta-D-gentibiosyl) ester; TRIBOA-glucoside; Isoscopoletin; Osthenol; Demethylsuberosin; Secoisolariciresinol; Feruloylagmatine; (+)-Columbianetin; Crocetin dialdehyde; (3S)-3-Hydroxycyclocitral; Dammarenediol-II; beta-D-Glucosyl crocetin; Bis(beta-D-glucosyl) crocetin; beta-D-Gentiobiosyl crocetin; Cannabigerolate; 3,5,7-Trioxododecanoyl-CoA; 2,4-Dihydroxy-6-pentylbenzoate; (-)-Lariciresinol; (-)-Pinoresinol; (+)-Secoisolariciresinol; Ginsenoside Rb1; Protopanaxadiol; Protopanaxatriol; Ginsenoside Rd; Ginsenoside Rg3; Ginsenoside F2; Ginsenoside F1; beta-Citraurin; Bursehernin; (-)-5'-Demethylyatein; Pluviatolide; 6-Hydroxyferuloyl-CoA; 3-(Aminomethyl)indole; (1H-Indol-3-yl)-N-methylmethanamine; Delta9-Tetrahydrocannabinolate; Sideretin; 2,4-Dihydroxycinnamoyl-CoA; Ginsenoside C-K; (20S)-Ginsenoside Rh2; Ginsenoside Rh1; Bergamottin; Epoxybergamottin; 6',7'-Dihydroxybergamottin; 3,5-Dehydroshikimate; 5,8-Dihydroxypsoralen; 8-Hydroxybergapten; 6,7,8-Trihydroxycoumarin; Quillaic acid 3-O-beta-D-glucuronide; Quillaic acid 3-O-beta-D-galactosyl-1,2-beta-D-glucuronide; Quillaic acid 3-O-beta-D-xylosyl-1,3-(beta-D-galactosyl-1,2)-beta-D-glucuronide; Quillaic acid 3-O-alpha-L-rhamnosyl-1,3-(beta-D-galactosyl-1,2)-beta-D-glucuronide; Quillaic acid 3-O-beta-D-xylosyl-1,3-(beta-D-galactosyl-1,2)-beta-D-glucuronide-28-O-beta-D-fucoside; Quillaic acid 3-O-alpha-L-rhamnosyl-1,3-(beta-D-galactosyl-1,2)-beta-D-glucuronide-28-O-beta-D-fucoside; Quillaic acid 3-O-beta-D-xylosyl-1,3-(beta-D-galactosyl-1,2)-beta-D-glucuronide-28-O-alpha-L-rhamnosyl-1,2-beta-D-fucoside; Quillaic acid 3-O-alpha-L-rhamnosyl-1,3-(beta-D-galactosyl-1,2)-beta-D-glucuronide-28-O-alpha-L-rhamnosyl-1,2-beta-D-fucoside; Quillaic acid 3-O-beta-D-xylosyl-1,3-(beta-D-galactosyl-1,2)-beta-D-glucuronide-28-O-beta-D-xylosyl-1,4-alpha-L-rhamnosyl-1,2-beta-D-fucoside; Quillaic acid 3-O-alpha-L-rhamnosyl-1,3-(beta-D-galactosyl-1,2)-beta-D-glucuronide-28-O-beta-D-xylosyl-1,4-alpha-L-rhamnosyl-1,2-beta-D-fucoside; Quillaic acid 3-O-beta-D-xylosyl-1,3-(beta-D-galactosyl-1,2)-beta-D-glucuronide-28-O-beta-D-xylosyl-1,3-beta-D-xylosyl-1,4-alpha-L-rhamnosyl-1,2-beta-D-fucoside; Quillaic acid 3-O-alpha-L-rhamnosyl-1,3-(beta-D-galactosyl-1,2)-beta-D-glucuronide-28-O-beta-D-xylosyl-1,3-beta-D-xylosyl-1,4-alpha-L-rhamnosyl-1,2-beta-D-fucoside; Quillaic acid 3-O-beta-D-xylosyl-1,3-(beta-D-galactosyl-1,2)-beta-D-glucuronide-28-O-beta-D-apiosyl-1,3-beta-D-xylosyl-1,4-alpha-L-rhamnosyl-1,2-beta-D-fucoside; Quillaic acid 3-O-alpha-L-rhamnosyl-1,3-(beta-D-galactosyl-1,2)-beta-D-glucuronide-28-O-beta-D-apiosyl-1,3-beta-D-xylosyl-1,4-alpha-L-rhamnosyl-1,2-beta-D-fucoside; Quillaic acid 3-O-beta-D-xylosyl-1,3-(beta-D-galactosyl-1,2)-beta-D-glucuronide 28-O-beta-D-apiosyl-1,3-beta-D-xylosyl-1,4-(beta-D-glucosyl-1,3)-alpha-L-rhamnosyl-1,2-(alpha-L-rhamnosyl-1,3)-4-O-acetyl-beta-D-fucoside

This pathway is Biosynthesis of various plant secondary metabolites - Theobroma cacao (cacao).
KEGG pathway tcc00999
Class: Metabolism > Biosynthesis of other secondary metabolites

Related pathways:
  Glycolysis / Gluconeogenesis; Citrate cycle (TCA cycle); Cysteine and methionine metabolism; Phenylalanine, tyrosine and tryptophan biosynthesis; Terpenoid backbone biosynthesis; Phenylpropanoid biosynthesis
